Organism: Vaccinium macrocarpon
Source: MapMan bin assignment (PLAZA 5.0)

Genes assigned to this bin (1):
- vmacro07437

MapMan bin: Cell wall organisation > cellulose > cellulose synthase complex (CSC) > CSC trafficking > regulatory protein (PATROL1)
Identifier: 21.1.1.3.2
Parent bin: Cell wall organisation > cellulose > cellulose synthase complex (CSC) > CSC trafficking
